Organism: Comamonas aquatica DA1877. Proteins placed by automatic annotation (unreviewed entries).

Sub-pathway: 5-aminolevulinate from L-glutamyl-tRNA(Glu)
Step 1 of 2: glutamyl-tRNA reductase (EC 1.2.1.70). Genes: hemA (AX13_12935, A0A014MSE6)
  (S)-4-amino-5-oxopentanoate + tRNA(Glu) + NADP(+) = L-glutamyl-tRNA(Glu) + NADPH + H(+) [RHEA:12344]
Step 2 of 2: glutamate-1-semialdehyde 2,1-aminomutase (EC 5.4.3.8). Genes: hemL (AX13_14350, A0A014MRT0)
  (S)-4-amino-5-oxopentanoate = 5-aminolevulinate [RHEA:14265]

Sub-pathway: coproporphyrinogen-III from 5-aminolevulinate
Step 1 of 4: porphobilinogen synthase (EC 4.2.1.24). Genes: AX13_06010 (A0A014NZJ9)
  2 5-aminolevulinate = porphobilinogen + 2 H2O + H(+) [RHEA:24064]
Step 2 of 4: hydroxymethylbilane synthase (EC 2.5.1.61). Genes: hemC (AX13_09590, A0A014NY64)
  4 porphobilinogen + H2O = hydroxymethylbilane + 4 NH4(+) [RHEA:13185]
Step 4 of 4: uroporphyrinogen decarboxylase (EC 4.1.1.37). Genes: hemE (AX13_17235, A0A014MF14)
  uroporphyrinogen III + 4 H(+) = coproporphyrinogen III + 4 CO2 [RHEA:19865]

Sub-pathway: protoporphyrinogen-IX from coproporphyrinogen-III (AdoMet route)
Step 1 of 1: coproporphyrinogen dehydrogenase (EC 1.3.98.3). Genes: AX13_16300 (A0A014MFE4)
  coproporphyrinogen III + 2 S-adenosyl-L-methionine = protoporphyrinogen IX + 2 5'-deoxyadenosine + 2 L-methionine + 2 CO2 [RHEA:15425]

Sub-pathway: protoporphyrinogen-IX from coproporphyrinogen-III (O2 route)
Step 1 of 1: coproporphyrinogen oxidase (EC 1.3.3.3). Genes: hemF (AX13_00575, A0A014MUS0)
  coproporphyrinogen III + O2 + 2 H(+) = protoporphyrinogen IX + 2 CO2 + 2 H2O [RHEA:18257]

Sub-pathway: protoporphyrin-IX from protoporphyrinogen-IX
Step 1 of 1. Genes: AX13_06015 (A0A014MC49)
  protoporphyrinogen IX + 3 A = protoporphyrin IX + 3 AH2 [RHEA:62000]

Pathway: protoporphyrin-IX biosynthesis (porphyrin-containing compound metabolism) in Comamonas aquatica DA1877.
